Pathway: Amino sugar and nucleotide sugar metabolism - Rosistilla carotiformis
KEGG pathway rcf00520
Organism: Rosistilla carotiformis (Prokaryotes > Bacteria > Planctomycetota > Rosistilla)
Genes are placed on KEGG's reference pathway by orthology. The organism may not use every step.
Only part of this genome's gene assignments is listed here.
Class: Metabolism > Glycan biosynthesis and metabolism

GDP-Man biosynthesis, Fru-6P => GDP-Man (module M01000, complete in this genome)
1. D-Fructose 6-phosphate <=> D-Mannose 6-phosphate. D-Mannose 6-phosphate <=> D-Fructose 6-phosphate (R00772, EC 5.3.1.8). Catalysed by mannose-6-phosphate isomerase: gmuF (Poly24_52300).
2. D-Mannose 6-phosphate <=> D-Mannose 1-phosphate (R01818, EC 5.4.2.8). Catalysed by phosphomannomutase: glmM (Poly24_13480).
3. D-Mannose 1-phosphate <=> GDP-mannose. GTP + D-Mannose 1-phosphate <=> Diphosphate + GDP-mannose (R00885, EC 2.7.7.13). Catalysed by mannose-1-phosphate guanylyltransferase: manC (Poly24_11980).

UDP-GlcA/GalA biosynthesis, UDP-Glc => UDP-GlcA => UDP-GalA (module M00999, complete in this genome)
1. UDP-glucose => UDP-glucuronate. UDP-glucose + H2O + 2 NAD+ <=> UDP-glucuronate + 2 NADH + 2 H+ (R00286, EC 1.1.1.22). Catalysed by UDPglucose 6-dehydrogenase: tuaD (Poly24_25650).
2. UDP-glucuronate <=> UDP-D-galacturonate (R01385, EC 5.1.3.6). Catalysed by UDP-glucuronate 4-epimerase: rfbB_1 (Poly24_00910).

UDP-Glc biosynthesis, Glc => UDP-Glc (module M00549, partly present)
1. alpha-D-Glucose => alpha-D-Glucose 6-phosphate. ATP + alpha-D-Glucose <=> ADP + alpha-D-Glucose 6-phosphate (R01786, EC 2.7.1.2). Catalysed by glucokinase: glcK_1 (Poly24_02580), glcK_2 (Poly24_35760).
2. alpha-D-Glucose 6-phosphate <=> D-Glucose 1-phosphate. D-Glucose 1-phosphate <=> alpha-D-Glucose 6-phosphate (R00959, EC 5.4.2.2). Catalysed by phosphoglucomutase: pgcA (Poly24_13490).
3. D-Glucose 1-phosphate <=> UDP-glucose. Reaction R00289.

UDP-GlcNAc biosynthesis, eukaryotes, Fru-6P => UDP-GlcNAc (module M00892, partly present)
1. D-Fructose 6-phosphate => D-Glucosamine 6-phosphate. L-Glutamine + D-Fructose 6-phosphate <=> L-Glutamate + D-Glucosamine 6-phosphate (R00768, EC 2.6.1.16). Catalysed by glutamine---fructose-6-phosphate transaminase (isomerizing): glmS (Poly24_00930).
2. D-Glucosamine 6-phosphate => N-Acetyl-D-glucosamine 6-phosphate. Reaction R02058.
3. N-Acetyl-D-glucosamine 6-phosphate <=> N-Acetyl-alpha-D-glucosamine 1-phosphate. Reaction R08193.
4. N-Acetyl-alpha-D-glucosamine 1-phosphate => UDP-N-acetyl-alpha-D-glucosamine. UTP + N-Acetyl-alpha-D-glucosamine 1-phosphate <=> Diphosphate + UDP-N-acetyl-alpha-D-glucosamine (R00416, EC 2.7.7.23). Catalysed by UDP-N-acetylglucosamine/UDP-N-acetylgalactosamine diphosphorylase: Poly24_47920; UDP-N-acetylglucosamine pyrophosphorylase: glmU_2 (Poly24_49090).

Further reactions
* UDP-N-acetyl-3-(1-carboxyvinyl)-D-glucosamine => UDP-N-acetylmuramate. UDP-N-acetylmuramate + NAD+ <=> UDP-N-acetyl-3-(1-carboxyvinyl)-D-glucosamine + NADH + H+ (R03191, EC 1.3.1.98). Catalysed by UDP-N-acetylmuramate dehydrogenase: murB (Poly24_14090).
* UDP-N-acetyl-3-(1-carboxyvinyl)-D-glucosamine => UDP-N-acetylmuramate. UDP-N-acetylmuramate + NADP+ <=> UDP-N-acetyl-3-(1-carboxyvinyl)-D-glucosamine + NADPH + H+ (R03192, EC 1.3.1.98). Catalysed by UDP-N-acetylmuramate dehydrogenase: murB.
* N-Acetyl-alpha-D-galactosamine 1-phosphate <=> UDP-N-acetyl-D-galactosamine. UTP + N-Acetyl-alpha-D-galactosamine 1-phosphate <=> Diphosphate + UDP-N-acetyl-D-galactosamine (R10183, EC 2.7.7.83). Catalysed by UDP-N-acetylglucosamine/UDP-N-acetylgalactosamine diphosphorylase: Poly24_47920.
* UDP-glucuronate => UDP-D-xylose. UDP-glucuronate <=> UDP-D-xylose + CO2 (R01384, EC 4.1.1.35). Catalysed by UDP-glucuronate decarboxylase: Poly24_20440.
* alpha-D-Galactose 1-phosphate <=> UDP-alpha-D-galactose. UDP-glucose + alpha-D-Galactose 1-phosphate <=> D-Glucose 1-phosphate + UDP-alpha-D-galactose (R00955, EC 2.7.7.12). Catalysed by UDPglucose--hexose-1-phosphate uridylyltransferase: galT (Poly24_14710).
* UDP-glucose <=> UDP-alpha-D-galactose (R00291, EC 5.1.3.2). Catalysed by UDP-glucose 4-epimerase: galE (Poly24_43830).
* D-Glucosamine 6-phosphate => D-Fructose 6-phosphate. D-Glucosamine 6-phosphate + H2O <=> D-Fructose 6-phosphate + Ammonia (R00765, EC 3.5.99.6). Catalysed by glucosamine-6-phosphate deaminase: nagB_1 (Poly24_16830), nagB_2 (Poly24_26030), nagB_3 (Poly24_40670).
* UDP-N-acetyl-alpha-D-glucosamine <=> UDP-N-acetyl-D-mannosamine (R00420, EC 5.1.3.14). Catalysed by UDP-N-acetylglucosamine 2-epimerase (non-hydrolysing): wecB (Poly24_25680).
* N-Acetyl-D-glucosamine 6-phosphate => D-Glucosamine 6-phosphate. N-Acetyl-D-glucosamine 6-phosphate + H2O <=> D-Glucosamine 6-phosphate + Acetate (R02059, EC 3.5.1.25). Catalysed by N-acetylglucosamine-6-phosphate deacetylase: nagA (Poly24_16840).
* alpha-D-Glucose 6-phosphate <=> beta-D-Fructose 6-phosphate (R02740, EC 5.3.1.9). Catalysed by glucose-6-phosphate isomerase: pgi_1 (Poly24_26790), pgi_2 (Poly24_51790).
* alpha-D-Glucose 6-phosphate <=> D-Fructose 6-phosphate (R13199, EC 5.3.1.9). Catalysed by glucose-6-phosphate isomerase: pgi_1, pgi_2.
* D-Glucose 1-phosphate <=> ADP-glucose. ATP + D-Glucose 1-phosphate <=> Diphosphate + ADP-glucose (R00948, EC 2.7.7.27). Catalysed by glucose-1-phosphate adenylyltransferase: glgC_1 (Poly24_01120), glgC_2 (Poly24_21570).
* D-Glucose 1-phosphate <=> CDP-glucose. CTP + D-Glucose 1-phosphate <=> Diphosphate + CDP-glucose (R00956, EC 2.7.7.33). Catalysed by glucose-1-phosphate cytidylyltransferase: rfbF (Poly24_13290).
* D-Glucose 1-phosphate => dTDP-glucose. dTTP + D-Glucose 1-phosphate <=> Diphosphate + dTDP-glucose (R02328, EC 2.7.7.24). Catalysed by glucose-1-phosphate thymidylyltransferase: rmlA1 (Poly24_32620).
* D-Fructose => D-Fructose 6-phosphate. ATP + D-Fructose <=> ADP + D-Fructose 6-phosphate (R00760, EC 2.7.1.4). Catalysed by fructokinase: kdgK_3 (Poly24_39350).

Modules complete in this genome
* UDP-GlcA/GalA biosynthesis, UDP-Glc => UDP-GlcA => UDP-GalA (M00999)
* GDP-Man biosynthesis, Fru-6P => GDP-Man (M01000)
